UMP biosynthesis via salvage pathway in Halalkalibacter akibai JCM 9157

Class: Pyrimidine metabolism. Proteins placed by automatic annotation (unreviewed entries).

Sub-pathway: UMP from uracil
Step 1 of 1: uracil phosphoribosyltransferase (EC 2.4.2.9). Genes: upp (JCM9157_650, W4QP03)
  UMP + diphosphate = 5-phospho-alpha-D-ribose 1-diphosphate + uracil [RHEA:13017]

Sub-pathway: UMP from uridine
Step 1 of 1: uridine/cytidine kinase (EC 2.7.1.48). Genes: udk (JCM9157_2151, W4QTX4)
  cytidine + ATP = CMP + ADP + H(+) [RHEA:24674]
  uridine + ATP = UMP + ADP + H(+) [RHEA:16825]
